Organism: Citrus clementina

Inferred computationally, by protein orthology, from the curated rice pathway; names of forms and residue numbers follow that pathway's proteins.

Steps, following the curated links (steps without a link are placed after those that make their inputs):

Step 1. zeaxanthin+NAD(P)H+H++O2->antheraxanthin+NAD(P)++H2O
zeaxanthin + NAD(P)H + O2 + H+ → antheraxanthin + NAD(P)+ + H2O
Takes place in: plastid stroma
Where:
  NAD(P)H = any of NADH, NADPH
  NAD(P)+ = any of NAD+, NADP+
Leads to: step 2

Step 2. antheraxanthin+NAD(P)H+H++O2->violaxanthin+NAD(P)++H2O
antheraxanthin + NAD(P)H + O2 + H+ → violaxanthin + NAD(P)+ + H2O
Takes place in: plastid stroma
Catalysed by: Homologues of zeaxanthin epoxidase (LOC_OS04G37619.1), zeaxanthin epoxidase activity (EC 1.14.15.21)
Where:
  violaxanthin = all-trans-violaxanthin
  Homologues of zeaxanthin epoxidase (LOC_OS04G37619.1) = any of LOC18036737, LOC18036921
Leads to: step 3

Step 3. violaxanthin+L-ascorbate->antheraxanthin+L-dehydro-ascorbate+H2O
violaxanthin + L-ascorbate → antheraxanthin + L-dehydro-ascorbate + H2O
Takes place in: plastid stroma
Catalysed by: LOC18037494 [cytosol], violaxanthin de-epoxidase activity (EC 1.23.5.1)
Leads to: step 2

Step 4. trans-lycopene->gamma-carotene
trans-lycopene → gamma-carotene
Takes place in: plastid stroma
Catalysed by: LOC18031713
Where:
  trans-lycopene = lycopene
Leads to: step 5

Step 5. gamma-carotene->beta-carotene
gamma-carotene → beta-carotene
Takes place in: plastid stroma
Catalysed by: LOC18031713

Step 6. Geranylgeranyl-diphosphate geranylgeranyltransferase
2 geranylgeranyl diphosphate → prephytoene diphosphate + PPi
Takes place in: plastid stroma
Catalysed by: LOC18039146, 15-cis-phytoene synthase activity
Where:
  geranylgeranyl diphosphate = 2-trans,6-trans,10-trans-geranylgeranyl diphosphate
  prephytoene diphosphate = (1R,2R,3R)-prephytoene diphosphate
Leads to: step 7

Step 7. prephytoene diphosphate->phytoene+diphosphate
prephytoene diphosphate → phytoene + PPi
Takes place in: plastid stroma
Catalysed by: LOC18039146, 15-cis-phytoene synthase activity
Where:
  phytoene = all-trans-phytoene

Step 8. delta-carotene->alpha-carotene
delta-carotene → alpha-carotene
Takes place in: plastid stroma
Catalysed by: LOC18031713

Step 9. zeinoxanthin+NADPH+O2->lutein+NADP++H2O
zeinoxanthin + O2 + NADPH → lutein + H2O + NADP+
Takes place in: plastid stroma
Catalysed by: LOC18038036

Members (6): LOC18031713, LOC18036737, LOC18036921, LOC18037494, LOC18038036, LOC18039146

These steps make up the pathway: Carotenoid biosynthesis
Plant Reactome R-CCL-1119449; GO: carotenoid biosynthetic process (GO:0016117)

Parent pathway: Secondary metabolism